Organism: Mus musculus (translated from human by orthology)
Evidence: text mining, prediction, high-throughput screens or automatic expansion of pathway diagrams; not curated as such by hand

Text-mined or predicted regulation:
- E2f4 (Transcription factor E2F4) regulates transcription of [this gene product] [HTRIdb, PAZAR, DoRothEA confidence D; PMID 17531812]
- Transcription factors without a cited paper, each regulates transcription of [this gene product]: Cebpa, Ctcf, E2f1, Egr1, Ets1, Fos, Gata3, Prdm14, Stat1, Tfap2c [PAZAR, DoRothEA confidence D]; E2f6 [ENCODE-proximal]; Runx1 [HOCOMOCO, JASPAR, PAZAR, DoRothEA confidence C]

Target: Tasor
Identifier: Q69ZR9
Protein name: Protein TASOR